D-alanine biosynthesis in Sutterella wadsworthensis 2_1_59BFAA

Class: Amino-acid biosynthesis. Proteins placed by automatic annotation (unreviewed entries).

Sub-pathway: D-alanine from L-alanine
Step 1 of 1: alanine racemase (EC 5.1.1.1). Genes: HMPREF9465_01567 (K1JT30)
  L-alanine = D-alanine [RHEA:20249]
